Organism: Solanum tuberosum
Source: MapMan bin assignment (Mercator4 v7, UniTato)

Genes assigned to this bin (2):
- Soltu.DM.05G023060
- Soltu.DM.06G003990

MapMan bin: Phytohormone action > abscisic acid > perception and signalling > signal transduction > signal transducer *(SDIR1)
Identifier: 10.1.2.2.4
Parent bin: Phytohormone action > abscisic acid > perception and signalling > signal transduction
